A KEGG organism pathway
Organism: Gottfriedia acidiceleris (Prokaryotes > Bacteria > Bacilli > Gottfriedia)
Projected from a reference pathway through KEGG orthologs, so not all of it need apply to this organism.

Genes
- eno (MY490_20055): phosphopyruvate hydratase [K01689; EC 4.2.1.11]
- pnp (MY490_14475): polyribonucleotide nucleotidyltransferase [K00962; EC 2.7.7.8]
- rnr (MY490_20015): ribonuclease R [K12573; EC 3.1.13.1]
- MY490_01250: DEAD/DEAH box helicase [K05592; EC 5.6.2.7]
- MY490_03175: DEAD/DEAH box helicase [K05592; EC 5.6.2.7]
- MY490_11665: DEAD/DEAH box helicase [K05592; EC 5.6.2.7]
- MY490_08950: RecQ family ATP-dependent DNA helicase [K03654; EC 5.6.2.4]
- recQ (MY490_11920): DNA helicase RecQ [K03654; EC 5.6.2.4]
- rho (MY490_21335): transcription termination factor Rho [K03628]
- rny (MY490_14325): ribonuclease Y [K18682; EC 3.1.-.-]
- MY490_03935: ribonuclease J [K12574; EC 3.1.-.-]
- MY490_14410: ribonuclease J [K12574; EC 3.1.-.-]
- rnjA (MY490_15530): ribonuclease J1 [K12574; EC 3.1.-.-]
- pfkA (MY490_04535): 6-phosphofructokinase [K00850; EC 2.7.1.11]
- dnaK (MY490_05875): molecular chaperone DnaK [K04043]
- MY490_06630: Hsp70 family protein [K04043]
- groL (MY490_01455): chaperonin GroEL [K04077; EC 5.6.1.7]
- hfq (MY490_13755): RNA chaperone Hfq [K03666]

Name of this pathway: RNA degradation - Gottfriedia acidiceleris
KEGG pathway gaj03018
Class: Genetic Information Processing > Folding, sorting and degradation
